Organism: Ovis aries

Receptors in cell-cell communication lists:
IL1RAP: listed by ConnectomeDB2025; inferred from the human pair; PMID 14734551
IL1RL2: listed by ConnectomeDB2025; inferred from the human pair; PMID 11466363, 14734551, 29180446

Ligand: ENSOARG00020001559